EMBL GEMs Magnetofaba australis IT 1: Alternate Carbon Metabolism
Organism: Magnetofaba australis IT 1
41 reactions and 45 genes.
The model file names no subsystems; reactions are grouped by the subsystem or pathway that their identifiers have in BiGG, VMH, KEGG or MetaCyc, so a group may be only a fragment of its pathway.

1. Arabinose-5-phosphate isomerase, EC 5.3.1.13
   D-Ribulose 5-phosphate <=> D-Arabinose 5-phosphate  (cytosol)
   Genes: WP_085442518.1 or WP_085445466.1

2. Acetate-CoA ligase (ADP-forming), EC 6.2.1.13
   ATP + CoA + Propionate (n-C3:0) => ADP + Phosphate + Propanoyl-CoA  (cytosol)
   Genes: WP_085441181.1

3. N-acetylmuramate 6-phosphate hydrolase, EC 4.2.1.126
   N-acetylmuramate 6-phosphate + H2O => N-Acetyl-D-glucosamine 6-phosphate + D-Lactate  (cytosol)

4. N-Acetylneuraminate lyase, EC 4.1.3.3
   N-Acetylneuraminate => N-Acetyl-D-mannosamine + Pyruvate  (cytosol)

5. Alcohol dehydrogenase (methanol), EC 1.1.1.244
   Methanol + NAD+ <=> Formaldehyde + H+ + NADH  (cytosol)
   Genes: WP_085442659.1

6. L-fucose isomerase, EC 5.3.1.3
   D Arabinose <=> D-Ribulose  (cytosol)
   Genes: WP_085442409.1

7. 3,5-cyclic-nucleotide phosphodiesterase
   H2O + Cyclic diguanosine monophosphate => H+ + 5-Phosphoguanylyl(3->5)guanosine  (cytosol)
   Genes: WP_085440324.1 or WP_085440451.1 or WP_085441425.1 or WP_085441633.1 or WP_085442231.1 or WP_085442899.1 or WP_085443409.1 or WP_085443507.1 or WP_085443796.1 or WP_085443990.1 or WP_085444027.1 or WP_085444628.1 or WP_085444753.1 or WP_085444818.1 or WP_085446679.1

8. D(-)-tartrate dehydratase, EC 4.2.1.81
   D-tartrate => H2O + Oxaloacetate  (cytosol)
   Genes: WP_085440759.1

9. Beta-fructofuranosidase, EC 3.2.1.26
   H2O + Sucrose 6-phosphate => D-Fructose + D-Glucose 6-phosphate  (cytosol)

10. Hexokinase (D-fructose:ATP), EC 2.7.1.4
   ATP + D-Fructose => ADP + D-Fructose 6-phosphate + H+  (cytosol)
   Genes: WP_085445342.1 or WP_085445380.1

11. Mannose-6-phosphate isomerase, EC 5.3.1.8
   D-Mannose 6-phosphate <=> D-Fructose 6-phosphate  (cytosol)
   Genes: WP_085445759.1

12. Xylose isomerase, EC 5.3.1.5
   D-Glucose <=> D-Fructose  (cytosol)

13. Phosphoglucomutase, EC 5.4.2.5
   D-Glucose 1-phosphate <=> D-Glucose 6-phosphate  (cytosol)
   Genes: WP_085440447.1

14. Glycerol-3-phosphate dehydrogenase (NADP), EC 1.1.1.94
   Glycerol 3-phosphate + NADP+ <=> Dihydroxyacetone phosphate + H+ + NADPH  (cytosol)
   Genes: WP_085440900.1

15. A-galactosidase (melibiose), EC 3.2.1.22
   H2O + Melibiose => D-Galactose + D-Glucose  (cytosol)

16. Galactokinase, EC 2.7.1.6
   ATP + D-Galactose <=> ADP + Alpha-D-Galactose 1-phosphate + H+  (cytosol)
   Genes: WP_085441837.1

17. UDPglucose--hexose-1-phosphate uridylyltransferase, EC 2.7.7.12
   Alpha-D-Galactose 1-phosphate + UDPglucose <=> D-Glucose 1-phosphate + UDPgalactose  (cytosol)

18. UDPglucose 4-epimerase, EC 5.1.3.2
   UDPglucose <=> UDPgalactose  (cytosol)
   Genes: WP_085440575.1 or WP_085441835.1 or WP_085442322.1 or WP_085442565.1 or WP_085442587.1 or WP_085446283.1

19. Lacaldehyde reductase (S-propane-1,2-diol forming), EC 1.1.1.77
   H+ + L-Lactaldehyde + NADH <=> (S)-Propane-1,2-diol + NAD+  (cytosol)
   Genes: WP_085442004.1

20. 2-methylcitrate dehydratase, EC 4.2.1.79
   2-Methylcitrate => Cis-2-Methylaconitate + H2O  (cytosol)

21. 2-methylisocitrate dehydratase, EC 4.2.1.99
   Cis-2-Methylaconitate + H2O <=> Methylisocitrate  (cytosol)
   Genes: WP_085441599.1

22. Methylmalonyl-CoA mutase
   Succinyl-CoA => (S)-Methylmalonyl-CoA  (cytosol)
   Genes: WP_085441186.1

23. Methylmalonyl-CoA epimerase, EC 5.1.99.1
   (R)-Methylmalonyl-CoA <=> (S)-Methylmalonyl-CoA  (cytosol)
   Genes: WP_085441182.1

24. Methylmalonyl-CoA mutase, EC 5.4.99.2
   Succinyl-CoA => (R)-Methylmalonyl-CoA  (cytosol)
   Genes: WP_085441186.1

25. 3-oxoacid CoA-transferase (Succinyl-CoA: 3-methylbutanoate)
   Succinyl-CoA + 3-Methylbutanoic acid <=> Succinate + Isovaleryl-CoA  (cytosol)

26. 4-methyl-2-oxopentaoate dehydrogenase (ferredoxin)
   4-Methyl-2-oxopentanoate + CoA + Ferredoxin (oxidized form 4:2) <=> CO2 + H+ + Isovaleryl-CoA + Ferredoxin (reduced form 4:2)  (cytosol)

27. 3-methyl-2-oxobutanoate dehydrogenase (ferredoxin)
   3-Methyl-2-oxobutanoate + CoA + Ferredoxin (oxidized form 4:2) <=> CO2 + H+ + Isobutyryl-CoA + Ferredoxin (reduced form 4:2)  (cytosol)

28. Phosphoglycolate phosphatase, EC 3.1.3.18
   2-Phosphoglycolate + H2O => Glycolate + Phosphate  (cytosol)
   Genes: WP_085444558.1 or WP_085444766.1

29. Phosphomannomutase, EC 5.4.2.8
   D-Mannose 1-phosphate <=> D-Mannose 6-phosphate  (cytosol)
   Genes: WP_085440505.1 or WP_085445759.1

30. Mannose 6-phosphate phosphatase
   H2O + D-Mannose 6-phosphate => D-Mannose + Phosphate  (cytosol)
   Genes: WP_085440749.1

31. Phosphopentomutase, EC 5.4.2, 5.4.2.2, 5.4.2.7
   Alpha-D-Ribose 1-phosphate <=> Alpha-D-Ribose 5-phosphate  (cytosol)
   Genes: WP_085442603.1

32. Tartronate semialdehyde reductase, EC 1.1.1.60
   2-Hydroxy-3-oxopropanoate + H+ + NADH <=> (R)-Glycerate + NAD+  (cytosol)
   Genes: WP_085441643.1

33. Amylomaltase (maltotriose), EC 2.4.1.25
   Maltose + Maltotriose => D-Glucose + Maltotetraose  (cytosol)
   Genes: WP_085442389.1

34. Amylomaltase (maltotetraose), EC 2.4.1.25
   Maltose + Maltotetraose => D-Glucose + Maltopentaose  (cytosol)
   Genes: WP_085442389.1

35. Amylomaltase (maltopentaose), EC 2.4.1.25
   Maltose + Maltopentaose => D-Glucose + Maltohexaose  (cytosol)
   Genes: WP_085442389.1

36. Amylomaltase (maltohexaose), EC 2.4.1.25
   Maltose + Maltohexaose => D-Glucose + Maltoheptaose  (cytosol)
   Genes: WP_085442389.1

37. Maltooligosyltrehalose synthase (maltoheptaose)
   Maltoheptaose => Maltopentaosyltrehalose  (cytosol)

38. Maltooligosyltrehalose trehalohydrolase (maltopentaosyltrehalose)
   H2O + Maltopentaosyltrehalose => Maltopentaose + Trehalose  (cytosol)

39. Maltooligosyltrehalose synthase (maltopentaose)
   Maltopentaose => Maltotriosyltrehalose  (cytosol)

40. Maltooligosyltrehalose trehalohydrolase (maltotriosyltrehalose)
   H2O + Maltotriosyltrehalose => Maltotriose + Trehalose  (cytosol)

41. Maltose trehalose isomerase, EC 5.4.99.16
   Trehalose <=> Maltose  (cytosol)
   Genes: WP_085441347.1

Genes: WP_085442518.1, WP_085445466.1, WP_085441181.1, WP_085442659.1, WP_085442389.1, WP_085442409.1, WP_085440324.1, WP_085440451.1, WP_085441425.1, WP_085441633.1, WP_085442231.1, WP_085442899.1, WP_085443409.1, WP_085443507.1, WP_085443796.1, WP_085443990.1, WP_085444027.1, WP_085444628.1, WP_085444753.1, WP_085444818.1, WP_085446679.1, WP_085440759.1, WP_085440900.1, WP_085441837.1, WP_085445342.1, WP_085445380.1, WP_085442004.1, WP_085445759.1, WP_085441599.1, WP_085441182.1, WP_085441186.1, WP_085440749.1, WP_085441347.1, WP_085444558.1, WP_085444766.1, WP_085440447.1, WP_085440505.1, WP_085442603.1, WP_085441643.1, WP_085440575.1, WP_085441835.1, WP_085442322.1, WP_085442565.1, WP_085442587.1, WP_085446283.1